A KEGG organism pathway
Organism: Tetrapisispora phaffii (Eukaryotes > Fungi > Ascomycetes > Saccharomycetes)
The steps and any description are KEGG's general ones. This genome's genes are matched to them by orthology.

Interactions and regulation (reference wiring, genes placed by orthology)
  TPHA0H02740 activates TPHA0H01870.
  TPHA0H02740 activates the complex of TPHA0A02530 + TPHA0D02760 + TPHA0H02040.
  TPHA0B01840 activates the complex of TPHA0H02040 + TPHA0L00550/TPHA0A05840 + TPHA0B02970.
  TPHA0C04000 activates the complex of TPHA0B01840 + TPHA0F00200 + TPHA0G02280.
  TPHA0L00720 activates the complex of TPHA0F02570 + TPHA0D00150 + TPHA0G02280.
  TPHA0F02570 activates the complex of TPHA0P01100 + TPHA0N01050 + TPHA0J01460.

Genes
  TPHA0H01870 (TPHA_0H01870): hypothetical protein [K08486]
  TPHA0B02970 (TPHA_0B02970): hypothetical protein [K21155]
  TPHA0A02530 (TPHA_0A02530): hypothetical protein [K08489]
  TPHA0G02280 (TPHA_0G02280): hypothetical protein [K08490]
  TPHA0J01460 (TPHA_0J01460): hypothetical protein [K08492]
  TPHA0H02040 (TPHA_0H02040): hypothetical protein [K08493]
  TPHA0F00200 (TPHA_0F00200): hypothetical protein [K08495]
  TPHA0D00150 (TPHA_0D00150): hypothetical protein [K08496]
  TPHA0P01100 (TPHA_0P01100): hypothetical protein [K08497]
  TPHA0D02760 (TPHA_0D02760): hypothetical protein [K08499]
  TPHA0L00550 (TPHA_0L00550): hypothetical protein [K08501]
  TPHA0A05840 (TPHA_0A05840): hypothetical protein [K08502]
  TPHA0L00720 (TPHA_0L00720): hypothetical protein [K08504]
  TPHA0C04000 (TPHA_0C04000): hypothetical protein [K08505]
  TPHA0N01050 (TPHA_0N01050): hypothetical protein [K08507]
  TPHA0H02740 (TPHA_0H02740): hypothetical protein [K08513]
  TPHA0B01840 (TPHA_0B01840): hypothetical protein [K08516]
  TPHA0F02570 (TPHA_0F02570): hypothetical protein [K08517]

Name of this pathway: SNARE interactions in vesicular transport - Tetrapisispora phaffii
KEGG pathway tpf04130
Class: Genetic Information Processing > Folding, sorting and degradation
